Fatty acid oxidation in Coprococcus catus ERR2221258
Subsystem of AGORA2 Coprococcus catus ERR2221258, a genome-scale metabolic model of Coprococcus catus ERR2221258, version 2.01. It holds 9 reactions and 9 genes.

reaction | equation | compartment | EC | gene rule | PMID
acetyl-CoA C-acyltransferase (butanoyl-CoA) (r) | Acetyl-CoA + Butanoyl-CoA <=> 3-Oxohexanoyl-CoA + CoA | cytosol | 2.3.1.16 | (ERR2221258.contigs.RAST.CDS.1743 or ERR2221258.contigs.RAST.CDS.2666 or ERR2221258.contigs.RAST.CDS.660 or ERR2221258.contigs.RAST.CDS.855 or ERR2221258.contigs.RAST.CDS.3206) or (ERR2221258.contigs.RAST.CDS.2666 or ERR2221258.contigs.RAST.CDS.660 or ERR2221258.contigs.RAST.CDS.855 or ERR2221258.contigs.RAST.CDS.3206 or ERR2221258.contigs.RAST.CDS.1743) | -
acetyl-CoA C-acyltransferase (hexanoyl-CoA) (r) | Acetyl-CoA + Hexanoyl-CoA (n-C6:0CoA) <=> 3-Oxooctanoyl-CoA + CoA | cytosol | 2.3.1.16 | ERR2221258.contigs.RAST.CDS.2666 or ERR2221258.contigs.RAST.CDS.660 or ERR2221258.contigs.RAST.CDS.855 or ERR2221258.contigs.RAST.CDS.3206 or ERR2221258.contigs.RAST.CDS.1743 | -
acetyl-CoA C-acyltransferase (octanoyl-CoA) (r) | Acetyl-CoA + Octanoyl-CoA (n-C8:0CoA) <=> 3-Oxodecanoyl-CoA + CoA | cytosol | 2.3.1.16 | ERR2221258.contigs.RAST.CDS.1743 or ERR2221258.contigs.RAST.CDS.855 or ERR2221258.contigs.RAST.CDS.2666 or ERR2221258.contigs.RAST.CDS.660 or ERR2221258.contigs.RAST.CDS.3206 | -
acetyl-CoA C-acyltransferase (decanoyl-CoA) (r) | Acetyl-CoA + Decanoyl-CoA (n-C10:0CoA) <=> 3-Oxododecanoyl-CoA + CoA | cytosol | 2.3.1.16 | ERR2221258.contigs.RAST.CDS.1743 or ERR2221258.contigs.RAST.CDS.3206 or ERR2221258.contigs.RAST.CDS.2666 or ERR2221258.contigs.RAST.CDS.855 or ERR2221258.contigs.RAST.CDS.660 | -
acetyl-CoA C-acyltransferase (dodecanoyl-CoA) (r) | Acetyl-CoA + Dodecanoyl-CoA (n-C12:0CoA) <=> 3-Oxotetradecanoyl-CoA + CoA | cytosol | 2.3.1.16 | ERR2221258.contigs.RAST.CDS.1743 or ERR2221258.contigs.RAST.CDS.3206 or ERR2221258.contigs.RAST.CDS.2666 or ERR2221258.contigs.RAST.CDS.660 or ERR2221258.contigs.RAST.CDS.855 | -
acetyl-CoA C-acyltransferase (tetradecanoyl-CoA) (r) | Acetyl-CoA + Tetradecanoyl-CoA (n-C14:0CoA) <=> 3-oxopalmitoyl-CoA(4-) + CoA | cytosol | 2.3.1.16 | ERR2221258.contigs.RAST.CDS.660 or ERR2221258.contigs.RAST.CDS.2666 or ERR2221258.contigs.RAST.CDS.855 or ERR2221258.contigs.RAST.CDS.3206 or ERR2221258.contigs.RAST.CDS.1743 | -
Acetyl Coenzyme A Carboxylase | Acetyl-CoA + ATP + Bicarbonate => ADP + H+ + Malonyl-CoA + phosphate | cytosol | 6.4.1.2 | ERR2221258.contigs.RAST.CDS.663 | -
Malonyl Coenzyme A-Acp Transacylase | acyl carrier protein + Malonyl-CoA <=> CoA + Malonyl-[acyl-carrier protein] | cytosol | 2.3.1.85 | ERR2221258.contigs.RAST.CDS.2087 | -
Acetyl Coenzyme A Acp Transacylase | acyl carrier protein + Acetyl-CoA <=> Acetyl-ACP + CoA | cytosol | 2.3.1.38 | ERR2221258.contigs.RAST.CDS.2090 and ERR2221258.contigs.RAST.CDS.2085 | -

Genes: ERR2221258.contigs.RAST.CDS.1743, ERR2221258.contigs.RAST.CDS.2666, ERR2221258.contigs.RAST.CDS.660, ERR2221258.contigs.RAST.CDS.855, ERR2221258.contigs.RAST.CDS.3206, ERR2221258.contigs.RAST.CDS.663, ERR2221258.contigs.RAST.CDS.2090, ERR2221258.contigs.RAST.CDS.2085, ERR2221258.contigs.RAST.CDS.2087